# Quorum sensing - Streptomyces kanamyceticus
KEGG pathway ska02024
Organism: Streptomyces kanamyceticus (Prokaryotes > Bacteria > Actinomycetota > Streptomyces)
Genes are placed on KEGG's reference pathway by orthology. The organism may not use every step.
Class: Cellular Processes > Cellular community - prokaryotes

Quorum sensing (QS) is a regulatory system that allows bacteria to share information about cell density and adjust gene expression accordingly. All QS bacteria produce and release chemical signal molecules called autoinducers (AIs) that increase in concentration as a function of cell density. The most commonly studied AIs belong to one of the following three categories: acylated homoserine lactones, also referred to as AI-1, used by Gram-negative bacteria; peptide signals, used by Gram-positive bacteria; and AI-2, used by both Gram-negative and Gram-positive bacteria. QS can be divided into at least 4 steps: production of AIs by the bacterial cell; release of AIs, either actively or passively, into the surrounding environment; recognition of AIs by specific receptors; and leading to changes in gene regulation once they exceed a threshold concentration. The processes controlled by QS include virulence, competence, conjugation, antibiotic production, motility, sporulation, and biofilm formation.

## Genes
CP970_32485: anthranilate synthase component I [K01657; EC 4.1.3.27]
CP970_32085: 3-deoxy-7-phosphoheptulonate synthase class II [K01626; EC 2.5.1.54]
CP970_32080: phenazine-specific anthranilate synthase component I [K13063; EC 2.6.1.86]
CP970_10895: response regulator [K07667]
CP970_35120: response regulator [K07667]
CP970_00675: glutamate decarboxylase [K01580; EC 4.1.1.15]
CP970_31245: amino acid permease [K20265]
CP970_05625: ABC transporter substrate-binding protein [K01999]
CP970_24485: hypothetical protein [K01999]
CP970_32760: branched-chain amino acid ABC transporter substrate-binding protein [K01999]
CP970_32755: branched-chain amino acid ABC transporter permease [K01997]
CP970_32750: branched-chain amino acid ABC transporter permease [K01998]
CP970_05635: ABC transporter ATP-binding protein [K01995]
CP970_32740: ABC transporter ATP-binding protein [K01996]
CP970_34420: ATP-binding cassette domain-containing protein [K01996]
CP970_01180: acyl-CoA synthetase [K01897; EC 6.2.1.3]
CP970_03785: long-chain fatty acid--CoA ligase [K01897; EC 6.2.1.3]
CP970_05620: long-chain fatty acid--CoA ligase [K01897; EC 6.2.1.3]
CP970_18300: long-chain fatty acid--CoA ligase [K01897; EC 6.2.1.3]
CP970_28385: long-chain fatty acid--CoA ligase [K01897; EC 6.2.1.3]
CP970_29200: long-chain fatty acid--CoA ligase [K01897; EC 6.2.1.3]
CP970_32000: long-chain fatty acid--CoA ligase [K01897; EC 6.2.1.3]
CP970_34935: long-chain fatty acid--CoA ligase [K01897; EC 6.2.1.3]
CP970_43540: long-chain fatty acid--CoA ligase [K01897; EC 6.2.1.3]
CP970_01005: Crp/Fnr family transcriptional regulator [K10914]
CP970_17390: Crp/Fnr family transcriptional regulator [K10914]
CP970_19715: Crp/Fnr family transcriptional regulator [K10914]
CP970_42325: class I SAM-dependent methyltransferase [K20331; EC 2.1.1.349]
ribD (CP970_36835): bifunctional diaminohydroxyphosphoribosylaminopyrimidine deaminase/5-amino-6-(5-phosphoribosylamino)uracil reductase RibD [K11752; EC 3.5.4.26, 1.1.1.193]
CP970_01540: DMT family transporter [K09936]
CP970_15040: ABC transporter substrate-binding protein [K15580]
CP970_15105: ABC transporter substrate-binding protein [K15580]
CP970_15035: ABC transporter permease [K15581]
CP970_15100: ABC transporter permease [K15581]
CP970_15030: ABC transporter permease [K15582]
CP970_15095: ABC transporter permease [K15582]
CP970_15025: ABC transporter ATP-binding protein [K15583]
CP970_15090: ABC transporter ATP-binding protein [K15583]
CP970_15020: dipeptide ABC transporter ATP-binding protein [K10823]
CP970_15085: dipeptide ABC transporter ATP-binding protein [K10823]
CP970_01940: ABC transporter substrate-binding protein [K02035]
CP970_06435: ABC transporter substrate-binding protein [K02035]
CP970_11760: ABC transporter substrate-binding protein [K02035]
CP970_12950: ABC transporter substrate-binding protein [K02035]
CP970_14755: ABC transporter substrate-binding protein [K02035]
CP970_15050: ABC transporter substrate-binding protein [K02035]
CP970_15115: ABC transporter family substrate-binding protein [K02035]
CP970_18270: ABC transporter substrate-binding protein [K02035]
CP970_35410: peptide-binding protein [K02035]
CP970_35415: ABC transporter substrate-binding protein [K02035]
CP970_37435: peptide-binding protein [K02035]
CP970_38140: peptide ABC transporter substrate-binding protein [K02035]
CP970_39080: ABC transporter substrate-binding protein [K02035]
CP970_39190: ABC transporter substrate-binding protein [K02035]
CP970_01885: ABC transporter permease [K02033]
CP970_06430: ABC transporter permease [K02033]
CP970_11765: ABC transporter permease [K02033]
CP970_12945: ABC transporter permease [K02033]
CP970_14745: ABC transporter permease [K02033]
CP970_15055: ABC transporter permease [K02033]
CP970_18265: ABC transporter permease [K02033]
CP970_29410: ABC transporter permease [K02033]
CP970_38135: ABC transporter permease [K02033]
CP970_39085: ABC transporter permease [K02033]
CP970_39195: ABC transporter permease [K02033]
CP970_01890: ATP-binding cassette domain-containing protein [K02031]
CP970_06425: ABC transporter permease [K02034]
CP970_11770: ABC transporter permease [K02034]
CP970_12955: ABC transporter permease [K02034]
CP970_14750: ABC transporter permease [K02034]
CP970_15045: ABC transporter permease [K02034]
CP970_18260: ABC transporter permease [K02034]
CP970_29405: ATP-binding cassette domain-containing protein [K02031]
CP970_38130: ABC transporter permease [K02034]
CP970_39090: ABC transporter permease [K02034]
CP970_39185: ABC transporter permease [K02034]
CP970_06420: ABC transporter ATP-binding protein [K02031]
CP970_11775: ABC transporter ATP-binding protein [K02031]
CP970_12940: ABC transporter ATP-binding protein [K02031]
CP970_14740: ABC transporter ATP-binding protein [K02031]
CP970_15060: ABC transporter ATP-binding protein [K02031]
CP970_18255: ABC transporter ATP-binding protein [K02031]
CP970_38125: dipeptide ABC transporter ATP-binding protein [K02031]
CP970_39095: ABC transporter ATP-binding protein [K02031]
CP970_39200: ABC transporter ATP-binding protein [K02031]
CP970_01895: ABC transporter ATP-binding protein [K02032]
CP970_06415: ABC transporter ATP-binding protein [K02032]
CP970_12935: dipeptide ABC transporter ATP-binding protein [K02032]
CP970_29400: ABC transporter ATP-binding protein [K02032]
CP970_39100: ATP-binding cassette domain-containing protein [K02032]
yidC (CP970_21430): membrane protein insertase YidC [K03217]
CP970_27455: YidC/Oxa1 family membrane protein insertase [K03217]
CP970_00875: peptidase S8 [K14645; EC 3.4.21.-]
secD (CP970_41620): protein translocase subunit SecD [K12257]
secE (CP970_17470): preprotein translocase subunit SecE [K03073]
secG (CP970_33240): preprotein translocase subunit SecG [K03075]
secY (CP970_17255): preprotein translocase subunit SecY [K03076]
yajC (CP970_36265): preprotein translocase subunit YajC [K03210]
secA (CP970_11870): preprotein translocase subunit SecA [K03070; EC 7.4.2.8]
secA (CP970_26640): preprotein translocase subunit SecA [K03070; EC 7.4.2.8]
ftsY (CP970_12245): signal recognition particle-docking protein FtsY [K03110]
CP970_12215: signal recognition particle protein [K03106; EC 3.6.5.4]
CP970_04975: phospholipase C, phosphocholine-specific [K01114; EC 3.1.4.3]
CP970_12805: phospholipase C, phosphocholine-specific [K01114; EC 3.1.4.3]
CP970_20025: lantibiotic dehydratase [K20483; EC 3.13.2.4]
CP970_42345: lantibiotic dehydratase [K20483; EC 3.13.2.4]
CP970_20030: lanthionine synthetase [K20484; EC 3.13.2.4]
CP970_41510: subtilin biosynthesis protein spaC [K20484; EC 3.13.2.4]
CP970_42350: lanthionine synthetase [K20484; EC 3.13.2.4]
CP970_19220: DUF11 domain-containing protein
CP970_29415: ABC transporter substrate-binding protein
